Folate polyglutamylation II

Organism: Oryza nivara
Source: Plant Reactome R-ONI-1119484; GO: tetrahydrofolylpolyglutamate biosynthetic process (GO:0046901)

Inferred computationally, by protein orthology, from the curated rice pathway; names of forms and residue numbers follow that pathway's proteins.

Part of: Cofactor biosyntheses

Steps in order:

Step 1: Folatepolyglutamate(n)
Inputs: a folylpolyglutamate(n+1)
Outputs: L-Glu + a folylpolyglutamate(n)
Compartment: cytosol
Catalysed by: ONIVA05G23800, gamma-glutamyl-peptidase activity (EC 3.4.19.9)
Where:
  L-Glu = L-glutamate(1-)
Followed by: step 2

Step 2: a folylpolyglutamate(n)+L-glutamate+ATP->a folylpolyglutamate(n+1)+phosphate+ADP
Inputs: a folylpolyglutamate(n) + L-Glu + ATP
Outputs: a folylpolyglutamate(n+1) + Pi + ADP
Compartment: cytosol
Catalysed by: Tetrahydrofolate synthase., tetrahydrofolylpolyglutamate synthase activity (EC 6.3.2.17)
Where:
  Tetrahydrofolate synthase. = any of ONIVA10G16880, ONIVA11G21280
Followed by: step 1

Genes (3): ONIVA05G23800, ONIVA10G16880, ONIVA11G21280